A KEGG organism pathway
Organism: Streptomyces laurentii (Prokaryotes > Bacteria > Actinomycetota > Streptomyces)
Genes are placed on KEGG's reference pathway by orthology. The organism may not use every step.

Reactions
- 2-Oxo-3-hydroxy-4-phosphobutanoate <=> O-Phospho-4-hydroxy-L-threonine. O-Phospho-4-hydroxy-L-threonine + 2-Oxoglutarate <=> 2-Oxo-3-hydroxy-4-phosphobutanoate + L-Glutamate (R05085, EC 2.6.1.52). Catalysed by phosphoserine aminotransferase: SLA_4288.
- Pyridoxine phosphate => Pyridoxal phosphate. Pyridoxine phosphate + Oxygen <=> Hydrogen peroxide + Pyridoxal phosphate (R00278, EC 1.4.3.5). Catalysed by pyridoxamine 5'-phosphate oxidase: SLA_3186, SLA_4308.
- D-Ribose 5-phosphate + D-Glyceraldehyde 3-phosphate + L-Glutamine => Pyridoxal phosphate. D-Ribose 5-phosphate + D-Glyceraldehyde 3-phosphate + L-Glutamine <=> Pyridoxal phosphate + L-Glutamate + 3 H2O + Orthophosphate (R10089, EC 4.3.3.6). Catalysed by pyridoxal 5'-phosphate synthase pdxS subunit: SLA_1019; pyridoxal 5'-phosphate synthase pdxT subunit: SLA_1018.
- O-Phospho-4-hydroxy-L-threonine => 4-Hydroxy-L-threonine. O-Phospho-4-hydroxy-L-threonine + H2O <=> 4-Hydroxy-L-threonine + Orthophosphate (R05086, EC 4.2.3.1). Catalysed by threonine synthase: SLA_4121, SLA_4919, SLA_5196, SLA_6524, SLA_7271.
- Pyridoxine <=> Pyridoxal. Pyridoxine + NADP+ <=> Pyridoxal + NADPH + H+ (R01708, EC 1.1.1.65). Catalysed by pyridoxine 4-dehydrogenase: SLA_0276.
- Pyridoxine <=> Pyridoxal. Pyridoxine + Oxygen <=> Pyridoxal + Hydrogen peroxide (R01711, EC 1.4.3.5). Catalysed by pyridoxamine 5'-phosphate oxidase: SLA_3186, SLA_4308.
- Pyridoxamine phosphate => Pyridoxal phosphate. Pyridoxamine phosphate + H2O + Oxygen <=> Pyridoxal phosphate + Ammonia + Hydrogen peroxide (R00277, EC 1.4.3.5). Catalysed by pyridoxamine 5'-phosphate oxidase: SLA_3186, SLA_4308.
- Pyridoxamine <=> Pyridoxal. Pyridoxamine + H2O + Oxygen <=> Pyridoxal + Ammonia + Hydrogen peroxide (R01710, EC 1.4.3.5). Catalysed by pyridoxamine 5'-phosphate oxidase: SLA_3186, SLA_4308.

Name of this pathway: Vitamin B6 metabolism - Streptomyces laurentii
KEGG pathway slau00750
Class: Metabolism > Metabolism of cofactors and vitamins

Modules complete in this genome
- Pyridoxal phosphate biosynthesis, R5P + glyceraldehyde-3P + glutamine => pyridoxal-P (M00916)
